4 hydroxyphenylacetate catabolism in Sporosarcina koreensis Q1
Subsystem of EMBL GEMs Sporosarcina koreensis Q1, a genome-scale metabolic model of Sporosarcina koreensis Q1. It holds 5 reactions and 4 genes.
The model file names no subsystems; reactions are grouped by the subsystem or pathway that their identifiers have in BiGG, VMH, KEGG or MetaCyc, so a group may be only a fragment of its pathway.

reaction | equation | compartment | EC | gene rule | PMID
4HOXPACMOF: 4 hydroxyphenylacetate 3 monooxygenase FADH2 | FADH2 + O2 + 4-Hydroxyphenylacetate -> FAD + H2O + 3-4-Dihydroxyphenylacetate | cytosol | 1.14.14.9 | WP_060207542.1 | -
DHPDO: 3 4 dihydroxyphenylacetate 2 3 dioxygenase | O2 + 3-4-Dihydroxyphenylacetate -> H+ + 2-Hydroxy-5-carboxymethylmuconate-Semialdehyde | cytosol | 1.13.11.15 | - | -
CMCMSAD: 4 carboxy 2 hydroxymuconate 6 semialdehyde dehydrogenase | H2O + NAD+ + 2-Hydroxy-5-carboxymethylmuconate-Semialdehyde -> 2 H+ + NADH + 5-Carboxymethyl-2-hydroxymuconate | cytosol | 1.2.1.60 | - | -
HPA3MO: 4 hydroxyphenylacetate 3 monooxygenase nadh | H+ + NADH + O2 + 4-Hydroxyphenylacetate -> H2O + NAD+ + 3-4-Dihydroxyphenylacetate | cytosol | 1.14.14.9 | WP_060204225.1 or WP_060207542.1 or (WP_060207540.1 and WP_060207542.1) | -
OPTCCL: 5 carboxy 2 oxohept 3 enedioate decarboxylation | H+ + 5-Carboxy-2-oxohept-3-enedioate -> CO2 + 2-Hydroxyhepta-2-4-dienedioate | cytosol | - | WP_060206941.1 | -

Genes: WP_060207542.1, WP_060204225.1, WP_060207540.1, WP_060206941.1